L-methionine biosynthesis via salvage pathway in [Borrelia] finlandensis

Class: Amino-acid biosynthesis. Proteins placed by automatic annotation (unreviewed entries).

Other members. Genes: mtnN (BSV1_I06, A0A806C7F7), mtnN (BSV1_0383, A0A826GWY0), mtnN (BSV1_0609, A0A826GX30)
